Organism: Citrullus lanatus subsp. vulgaris cv. Charleston Gray
Source: WatermelonCyc enzyme list, placed on PMN pathways by enzyme name (computationally predicted pathway/genome database)

Reactions in order:
1. ATP + L-methionine + H2O => S-adenosyl-L-methionine + phosphate + diphosphate (EC 2.5.1.6)
   enzyme: methionine adenosyltransferase, encoded by CLCG04G009340, CLCG04G009360, CLCG09G004630, CLCG10G011810
2. S-adenosyl-L-methionine + H+ => S-adenosyl 3-(methylsulfanyl)propylamine + CO2 (EC 4.1.1.50)
   enzyme: S-adenosylmethionine decarboxylase, encoded by CLCG06G005640, CLCG11G012720
3. putrescine + S-adenosyl 3-(methylsulfanyl)propylamine => H+ + spermidine + S-methyl-5'-thioadenosine (EC 2.5.1.16)
   enzyme: spermidine synthase, encoded by CLCG06G016890, CLCG01G013010, CLCG00G004800, CLCG01G000500, CLCG05G008810, CLCG10G002050, CLCG05G025220
4. S-methyl-5'-thioadenosine + H2O => 5-(methylsulfanyl)-D-ribose + adenine (EC 3.2.2.9, 3.2.2.16)
   no enzyme is linked to this step in the database
5. ATP + 5-(methylsulfanyl)-D-ribose => H+ + ADP + S-methyl-5-thio-α-D-ribose 1-phosphate (EC 2.7.1.100)
   enzyme: MTR kinase, encoded by CLCG05G010320

Genes (14): CLCG04G009340, CLCG04G009360, CLCG09G004630, CLCG10G011810, CLCG06G005640, CLCG11G012720, CLCG06G016890, CLCG01G013010, CLCG00G004800, CLCG01G000500, CLCG05G008810, CLCG10G002050, CLCG05G025220, CLCG05G010320

The pathway described above is: L-methionine salvage cycle I (bacteria and plants)

Identifier: PWY-7528
Synonyms: 5'-methylthioadenosine cycle; MTA cycle; Yang cycle
Pathway class: L-methionine Salvage
Sub-pathways: S-methyl-5'-thioadenosine degradation I; spermidine biosynthesis I; S-adenosyl-L-methionine biosynthesis
Evidence in the reference record: computational

Summary (from the reference record of this pathway):
The biosynthesis of several important metabolites involves the consumption of L-methionine through the utilization of S-adenosyl-L-methionine (SAM), in a reaction that releases S-methyl-5'-thioadenosine (MTA). These metabilites include polyamines (see spermine biosynthesis, spermidine biosynthesis I and aminopropylcadaverine biosynthesis), ethene (see ethylene biosynthesis I (plants)), and bacterial auto-inducers (see autoinducer AI-1 biosynthesis). S-methyl-5'-thioadenosine is a strong inhibitor of polyamine biosynthesis and transmethylation reactions, and its concentration is tightly regulated through the methionine salvage cycle, where MTA is recycled through a series of reactions back to L-methionine. The methionine salvage pathway, also called the Yang cycle, is present with some variations in all types of organisms [PMID 19946895] (Escherichia coli is a notorious exception). It has been partially characterized from a number of organisms, including bacteria [PMID 8227039, 7852397, 8694776, 9880484, 11371200], plants, yeast [PMID 3906034], protozoal parasites [PMID 8585735, 11443076] and rat [PMID 7007366, 7068632, 7852397]. The pathway was best studied in the Gram-negative bacterium Klebsiella pneumoniae. While most of the pathway is conserved among all organisms, several variants exist that differ in the initial steps of the pathway, between S-methyl-5'-thioadenosine (MTA) and 5-(methylthio)ribulose 1-phosphate (MTRP). These variants, describing bacteria and plants, higher eukaryotes, and protozoa, are described by several pathways under S-methyl-5'-thioadenosine Degradation. This metabolic differences in the early steps of the methionine salvage pathway are being exploited for developing new drugs targeted against pathogenic microorganisms [PMID 2854458, 2153115, 1929327]. Several variants of the methionine salvage cycle are available in MetaCyc. The pathway shown here operates in bacteria and plants and includes polyamine biosynthesis. About This Pathway The pathway shown here depicts the formation of MTA by the production of the polyamine spermidine, although MTA is also formed during the biosynthesis of other polyamines. Unlike in higher eukaryotes, where the recycling of MTA to methionine starts with phosphorolytic cleavage by EC 2.4.2.28, S-methyl-5′-thioadenosine phosphorylase to yield S-(methyl-5-thio-α-D-ribose 1-phosphate, in most bacteria and plants this conversion is achieved by the action of two enzymes - EC 3.2.2.16, methylthioadenosine nucleosidase and EC 2.7.1.100, S-methyl-5-thioribose kinase, via the intermediate S-methyl-5-thio-D-ribose [PMID 8694776, 10574451] (see S-methyl-5'-thioadenosine degradation I). Once S-(methyl-5-thio-α-D-ribose 1-phosphate is formed, it is recycled back to L-methionine in 6 steps, comprising an isomerase, a dehydratase, an enolase, a phosphatase, an oxygenase, and a transaminase. The last enzyme, a glutamine-dependent transaminase, produces the byproduct 2-oxoglutaramate, which is believed to be toxic. Thus an additional enzyme, an ω-amidase that converts the latter to 2-oxoglutarate, is also considered a part of the pathway [PMID 24837359]. A few notes of interest about the enzymes of this pathway At least in some strains, such as Bacillus subtilis, EC 5.3.2.5, 2,3-diketo-5-methylthiopentyl-1-phosphate enolase, is a one of the few members of the RubisCO protein family [PMID 17352497]. The reaction catalyzed by EC 1.13.11.54, acireductone dioxygenase [iron(II)-requiring], can occur non-enzymatically in the presence of air. It is yet unknown whether the non-enzymatic reaction occurs in vivo [PMID 7852397]. If the enzyme that usually catalyzes this reaction binds a Ni2+ instead of Fe2+, it catalyzes a different reaction (EC 1.13.11.53, acireductone dioxygenase (Ni2+-requiring)), forming a shunt of the methionine salvage pathway (see 3-methylthiopropanoate biosynthesis) [PMID 7852397, 9880484, 11371200]. While the purpose of this shunt is yet unknown, it has been suggested that it may provide a mechanism for regulating L-methionine levels in vivo [PMID 11371200]. In some organisms, such as Klebsiella oxytoca, the reactions catalyzed by EC 5.3.2.5, 2,3-diketo-5-methylthiopentyl-1-phosphate enolase (MtnW) and EC 3.1.3.87, 2-hydroxy-3-keto-5-methylthiopentenyl-1-phosphate phosphatase (MtnX) are catalyzed by a single enzyme, EC 3.1.3.77, acireductone synthase (MtnC).
